# Cell wall organisation > sporopollenin > biosynthesis > acyl-CoA synthetase (ACS5)

Organism: Beta vulgaris
Source: MapMan bin assignment (PLAZA 5.0)

Genes assigned to this bin (1):
- EL10Ac6g13515

Identifier: 21.8.1.3
Parent bin: Cell wall organisation > sporopollenin > biosynthesis
